Phospholipid metabolism in Pseudolactococcus piscium

Class: Lipid metabolism. Proteins placed by automatic annotation (unreviewed entries).

Member: acyl phosphate:glycerol-3-phosphate acyltransferase (EC 2.3.1.275). Genes: plsY (RU86_GL000289, A0A2A5RYN9)
  an acyl phosphate + sn-glycerol 3-phosphate = a 1-acyl-sn-glycero-3-phosphate + phosphate [RHEA:34075]
Member: phosphate acyltransferase (EC 2.3.1.274). Genes: plsX (RU86_GL001931, A0A1C3SSF4)
  a fatty acyl-[ACP] + phosphate = an acyl phosphate + holo-[ACP] [RHEA:42292]
